Entner-Doudoroff pathway in Agreia COWG

Genome GCF_904528075.1 (Actinomycetota); 1 of 1 orthologous groups present.

- Eda, 2-keto-3-deoxy-6-phosphogluconate aldolase (COG0800; EC 4.1.2.14): AGREI_RS15765 (WP_237657035.1, 212 aa)
  2-dehydro-3-deoxy-6-phospho-D-gluconate = D-glyceraldehyde 3-phosphate + pyruvate
